A KEGG organism pathway
Organism: Halomonas piscis (Prokaryotes > Bacteria > other Gammaproteobacteria > Halomonas)
Genes are placed on KEGG's reference pathway by orthology. The organism may not use every step.

Reaction sequence 1:
1. L-Glutamate => L-Glutamyl-tRNA(Glu). tRNA(Glu) + L-Glutamate + ATP <=> L-Glutamyl-tRNA(Glu) + Diphosphate + AMP (R05578, EC 6.1.1.17). Catalysed by glutamyl-tRNA synthetase: gltX (P1P91_11290).
2. L-Glutamyl-tRNA(Glu) => (S)-4-Amino-5-oxopentanoate. L-Glutamyl-tRNA(Glu) + NADPH + H+ <=> (S)-4-Amino-5-oxopentanoate + tRNA(Glu) + NADP+ (R04109, EC 1.2.1.70). Catalysed by glutamyl-tRNA reductase: hemA (P1P91_10675).
3. (S)-4-Amino-5-oxopentanoate => 5-Aminolevulinate. 5-Aminolevulinate <=> (S)-4-Amino-5-oxopentanoate (R02272, EC 5.4.3.8). Catalysed by glutamate-1-semialdehyde 2,1-aminomutase: hemL (P1P91_00535).
4. 5-Aminolevulinate => Porphobilinogen. 2 5-Aminolevulinate <=> Porphobilinogen + 2 H2O (R00036, EC 4.2.1.24). Catalysed by porphobilinogen synthase: hemB (P1P91_12830).
5. Porphobilinogen => Hydroxymethylbilane. 4 Porphobilinogen + H2O <=> Hydroxymethylbilane + 4 Ammonia (R00084, EC 2.5.1.61). Catalysed by hydroxymethylbilane synthase: hemC (P1P91_01565).
6. Hydroxymethylbilane => Uroporphyrinogen III. Hydroxymethylbilane <=> Uroporphyrinogen III + H2O (R03165, EC 4.2.1.75). Catalysed by uroporphyrinogen-III synthase: P1P91_01560.
7. Uroporphyrinogen III => Coproporphyrinogen III. Uroporphyrinogen III <=> Coproporphyrinogen III + 4 CO2 (R03197, EC 4.1.1.37). Catalysed by uroporphyrinogen decarboxylase: hemE (P1P91_01875).
8. Coproporphyrinogen III => Protoporphyrinogen IX. Coproporphyrinogen III + Oxygen <=> Protoporphyrinogen IX + 2 CO2 + 2 H2O (R03220, EC 1.3.3.3). Catalysed by coproporphyrinogen III oxidase: hemF (P1P91_03930). Alternatively: Coproporphyrinogen III + 2 S-Adenosyl-L-methionine <=> Protoporphyrinogen IX + 2 CO2 + 2 L-Methionine + 2 5'-Deoxyadenosine (R06895, EC 1.3.98.3). Catalysed by oxygen-independent coproporphyrinogen III oxidase: hemN (P1P91_11860), hemN (P1P91_12510).
9. Protoporphyrinogen IX => Protoporphyrin. Protoporphyrinogen IX + 3 Acceptor <=> Protoporphyrin + 3 Reduced acceptor (R12605, EC 1.3.99.-). Catalysed by protoporphyrinogen IX oxidase: hemJ (P1P91_00545).
10. Protoporphyrin => Heme. Protoporphyrin + Fe2+ <=> Heme + 2 H+ (R00310, EC 4.98.1.1). Catalysed by protoporphyrin/coproporphyrin ferrochelatase: hemH (P1P91_05340).

Reaction sequence 2:
1. L-Glutamyl-tRNA(Glu) => (S)-4-Amino-5-oxopentanoate. Reaction R04109 (hemA), as in step 2 of reaction sequence 1.
2. (S)-4-Amino-5-oxopentanoate => 5-Aminolevulinate. Reaction R02272 (hemL), as in step 3 of reaction sequence 1.
3. 5-Aminolevulinate => Porphobilinogen. Reaction R00036 (hemB), as in step 4 of reaction sequence 1.
4. Porphobilinogen => Hydroxymethylbilane. Reaction R00084 (hemC), as in step 5 of reaction sequence 1.
5. Hydroxymethylbilane => Uroporphyrinogen III. Reaction R03165 (P1P91_01560), as in step 6 of reaction sequence 1.
6. Uroporphyrinogen III => Precorrin 2. 2 S-Adenosyl-L-methionine + Uroporphyrinogen III <=> 2 S-Adenosyl-L-homocysteine + Precorrin 2 (R03194, EC 2.1.1.107). Catalysed by uroporphyrin-III C-methyltransferase / precorrin-2 dehydrogenase / sirohydrochlorin ferrochelatase: cobA (P1P91_09380); uroporphyrin-III C-methyltransferase: cobA (P1P91_11910); uroporphyrin-III C-methyltransferase: P1P91_01555.
7. Precorrin 2 => Sirohydrochlorin. Precorrin 2 + NAD+ <=> Sirohydrochlorin + NADH + H+ (R03947, EC 1.3.1.76). Catalysed by uroporphyrin-III C-methyltransferase / precorrin-2 dehydrogenase / sirohydrochlorin ferrochelatase: cobA.
8. Sirohydrochlorin => Siroheme. Siroheme + 2 H+ <=> Fe2+ + Sirohydrochlorin (R02864, EC 4.99.1.4). Catalysed by uroporphyrin-III C-methyltransferase / precorrin-2 dehydrogenase / sirohydrochlorin ferrochelatase: cobA.

Reaction sequence 3 (genes listed for only part of it):
1. Cob(II)yrinate a,c diamide => Adenosyl cobyrinate a,c diamide. 2 ATP + 2 Cob(II)yrinate a,c diamide + [Reduced NADPH---hemoprotein reductase] <=> 2 Triphosphate + 2 Adenosyl cobyrinate a,c diamide + [Oxidized NADPH---hemoprotein reductase] (R12184, EC 2.5.1.17). Catalysed by cob(I)alamin adenosyltransferase: cobO (P1P91_06750).
2. Adenosyl cobyrinate a,c diamide => Adenosyl cobyrinate hexaamide. Reaction R05225. No gene is listed for this step.
3. Adenosyl cobyrinate hexaamide => Adenosyl cobinamide. ATP + Adenosyl cobyrinate hexaamide + (R)-1-Aminopropan-2-ol <=> ADP + Orthophosphate + Adenosyl cobinamide (R07302, EC 6.3.1.10). Catalysed by adenosylcobinamide-phosphate synthase: cbiB (P1P91_09815).
4. Adenosyl cobinamide => Adenosyl cobinamide phosphate. Adenosyl cobinamide + ATP <=> Adenosyl cobinamide phosphate + ADP (R05221, EC 2.7.1.156). Catalysed by adenosylcobinamide kinase / adenosylcobinamide-phosphate guanylyltransferase: P1P91_09790, P1P91_09805. Alternatively: Adenosyl cobinamide + GTP <=> Adenosyl cobinamide phosphate + GDP (R06558, EC 2.7.1.156). Catalysed by adenosylcobinamide kinase / adenosylcobinamide-phosphate guanylyltransferase: P1P91_09790, P1P91_09805.
Alternative to steps 3-4: Adenosyl cobyrinate hexaamide => Adenosyl cobinamide phosphate. Adenosyl cobyrinate hexaamide + D-1-Aminopropan-2-ol O-phosphate + ATP <=> Adenosyl cobinamide phosphate + ADP + Orthophosphate (R06529, EC 6.3.1.10). Catalysed by adenosylcobinamide-phosphate synthase: cbiB.
5. Adenosyl cobinamide phosphate => Adenosine-GDP-cobinamide. Adenosyl cobinamide phosphate + GTP <=> Adenosine-GDP-cobinamide + Diphosphate (R05222, EC 2.7.7.62). Catalysed by adenosylcobinamide kinase / adenosylcobinamide-phosphate guanylyltransferase: P1P91_09790, P1P91_09805.
6. New starting compound: Dimethylbenzimidazole => N1-(5-Phospho-alpha-D-ribosyl)-5,6-dimethylbenzimidazole. Nicotinate D-ribonucleotide + Dimethylbenzimidazole <=> Nicotinate + N1-(5-Phospho-alpha-D-ribosyl)-5,6-dimethylbenzimidazole + H+ (R04148, EC 2.4.2.21). Catalysed by nicotinate-nucleotide--dimethylbenzimidazole phosphoribosyltransferase: cobT (P1P91_09825).
7. N1-(5-Phospho-alpha-D-ribosyl)-5,6-dimethylbenzimidazole => alpha-Ribazole. N1-(5-Phospho-alpha-D-ribosyl)-5,6-dimethylbenzimidazole + H2O <=> alpha-Ribazole + Orthophosphate (R04594, EC 3.1.3.73). Catalysed by alpha-ribazole phosphatase: P1P91_09795.
8. Adenosine-GDP-cobinamide + alpha-Ribazole => Cobamide coenzyme. Cobamide coenzyme + GMP <=> Adenosine-GDP-cobinamide + alpha-Ribazole (R05223, EC 2.7.8.26). Catalysed by adenosylcobinamide-GDP ribazoletransferase: cobS (P1P91_09800).

Further reactions:
Hydrogenobyrinate a,c diamide => Cob(II)yrinate a,c diamide. Hydrogenobyrinate a,c diamide + Cobalt ion + ATP + H2O <=> Cob(II)yrinate a,c diamide + Orthophosphate + ADP + H+ (R05227, EC 6.6.1.2). Catalysed by cobaltochelatase CobS: P1P91_13900; cobaltochelatase CobT: P1P91_13905.
Coproporphyrin III => Fe-coproporphyrin III. Fe-coproporphyrin III + 2 H+ <=> Coproporphyrin III + Fe2+ (R11329, EC 4.99.1.9). Catalysed by protoporphyrin/coproporphyrin ferrochelatase: hemH.
Siroheme => 12,18-Didecarboxysiroheme. Siroheme <=> 12,18-Didecarboxysiroheme + 2 CO2 (R12000, EC 4.1.1.111). Catalysed by siroheme decarboxylase: P1P91_11920, P1P91_11925, P1P91_11930, P1P91_11935.
Cob(I)yrinate a,c diamide => Adenosyl cobyrinate a,c diamide. Cob(I)yrinate a,c diamide + ATP <=> Adenosyl cobyrinate a,c diamide + Triphosphate (R05220, EC 2.5.1.17). Catalysed by cob(I)alamin adenosyltransferase: cobO.
Uroporphyrinogen I => Coproporphyrinogen I. Uroporphyrinogen I <=> Coproporphyrinogen I + 4 CO2 (R04972, EC 4.1.1.37). Catalysed by uroporphyrinogen decarboxylase: hemE.
Fe2+ => Fe3+. Oxygen + 4 Fe2+ + 4 H+ <=> 4 Fe3+ + 2 H2O (R00078, EC 1.16.3.1). Catalysed by bacterioferritin: P1P91_14075, bfr (P1P91_03750).
Heme => Heme O. Heme + H2O + trans,trans-Farnesyl diphosphate <=> Heme O + Diphosphate (R07411, EC 2.5.1.141). Catalysed by heme o synthase: cyoE (P1P91_06300).
Dihydro-heme d1 => Heme d1. Dihydro-heme d1 + Acceptor <=> Heme d1 + Reduced acceptor (R12698). Catalysed by dihydro-heme d1 dehydrogenase: P1P91_11905.
Cob(I)alamin => Cobamide coenzyme. ATP + Cob(I)alamin <=> Triphosphate + Cobamide coenzyme (R01492, EC 2.5.1.17). Catalysed by cob(I)alamin adenosyltransferase: cobO.
L-Threonine O-3-phosphate => D-1-Aminopropan-2-ol O-phosphate. L-Threonine O-3-phosphate <=> D-1-Aminopropan-2-ol O-phosphate + CO2 (R06530, EC 4.1.1.81). Catalysed by threonine-phosphate decarboxylase: cobD (P1P91_09810).
Cobinamide => Adenosyl cobinamide. ATP + Cobinamide <=> Triphosphate + Adenosyl cobinamide (R07268, EC 2.5.1.17). Catalysed by cob(I)alamin adenosyltransferase: cobO.

This pathway is Porphyrin metabolism - Halomonas piscis.
KEGG pathway hpis00860
Class: Metabolism > Metabolism of cofactors and vitamins

Modules complete in this genome:
Heme biosynthesis, plants and bacteria, glutamate => heme (M00121)
Siroheme biosynthesis, glutamyl-tRNA => siroheme (M00846)
